A KEGG organism pathway
Organism: Haloterrigena alkaliphila (Prokaryotes > Archaea > Methanobacteriota > Haloterrigena)
Derived from the reference map by orthology, which does not show that the pathway is active here.

Reaction sequence 1:
1. Pimeloyl-[acyl-carrier protein] => 8-Amino-7-oxononanoate. Pimeloyl-[acyl-carrier protein] + L-Alanine <=> 8-Amino-7-oxononanoate + Acyl-carrier protein + CO2 (R10124, EC 2.3.1.47). Catalysed by 8-amino-7-oxononanoate synthase: J0X25_16400.
2. New starting compound: Pimeloyl-CoA => 8-Amino-7-oxononanoate. Pimeloyl-CoA + L-Alanine <=> 8-Amino-7-oxononanoate + CoA + CO2 (R03210, EC 2.3.1.47). Catalysed by 8-amino-7-oxononanoate synthase: J0X25_16400.
3. 8-Amino-7-oxononanoate => 8-Amino-7-(carboxyamino)nonanoate. 8-Amino-7-oxononanoate + Protein lysine + CO2 <=> 8-Amino-7-(carboxyamino)nonanoate + [Protein]-(S)-2-amino-6-oxohexanoate (R12935, EC 2.6.1.121). Catalysed by 8-amino-7-oxononanoate carboxylating dehydrogenase: J0X25_16395.
4. 8-Amino-7-(carboxyamino)nonanoate => Dethiobiotin. 8-Amino-7-(carboxyamino)nonanoate + ATP <=> Dethiobiotin + ADP + Orthophosphate (R12934, EC 6.3.3.3). Catalysed by dethiobiotin synthetase: bioD (J0X25_16405).
5. Dethiobiotin => Biotin. Dethiobiotin + Sulfur donor + 2 S-Adenosyl-L-methionine + 2 e- + 2 H+ <=> Biotin + 2 L-Methionine + 2 5'-Deoxyadenosine (R01078, EC 2.8.1.6). Catalysed by biotin synthase: bioB (J0X25_16390).

Further reactions:
- 3-Ketoglutaryl-[acp] methyl ester => 3-Hydroxyglutaryl-[acp] methyl ester. 3-Ketoglutaryl-[acp] methyl ester + NADPH + H+ <=> 3-Hydroxyglutaryl-[acp] methyl ester + NADP+ (R10116, EC 1.1.1.100). Catalysed by 3-oxoacyl-[acyl-carrier protein] reductase: fabG (J0X25_00510), J0X25_02565, J0X25_02725, J0X25_03020, J0X25_04405, J0X25_12055, J0X25_18190.
- 3-Ketopimeloyl-[acp] methyl ester => 3-Hydroxypimeloyl-[acp] methyl ester. 3-Ketopimeloyl-[acp] methyl ester + NADPH + H+ <=> 3-Hydroxypimeloyl-[acp] methyl ester + NADP+ (R10120, EC 1.1.1.100). Catalysed by 3-oxoacyl-[acyl-carrier protein] reductase: fabG, J0X25_02565, J0X25_02725, J0X25_03020, J0X25_04405, J0X25_12055, J0X25_18190.
- 7,8-Diaminononanoate => Dethiobiotin. ATP + 7,8-Diaminononanoate + CO2 <=> ADP + Orthophosphate + Dethiobiotin (R03182, EC 6.3.3.3). Catalysed by dethiobiotin synthetase: bioD.
- Biotin => Biotinyl-5'-AMP. ATP + Biotin <=> Diphosphate + Biotinyl-5'-AMP (R01074, EC 6.3.4.15). Catalysed by BirA family transcriptional regulator, biotin operon repressor / biotin---[acetyl-CoA-carboxylase] ligase: J0X25_01540.
- Biotinyl-5'-AMP => Holo-[carboxylase]. Biotinyl-5'-AMP + Apo-[carboxylase] <=> AMP + Holo-[carboxylase] (R05145, EC 6.3.4.15). Catalysed by BirA family transcriptional regulator, biotin operon repressor / biotin---[acetyl-CoA-carboxylase] ligase: J0X25_01540.

This pathway is Biotin metabolism - Haloterrigena alkaliphila.
KEGG pathway hakz00780
Class: Metabolism > Metabolism of cofactors and vitamins

Modules complete in this genome:
- Biotin biosynthesis, BioU pathway, pimeloyl-ACP/CoA => biotin (M00950)
